2-deoxy-D-ribose 1-phosphate degradation in Gillisia limnaea DSM 15749

Class: Carbohydrate degradation. Proteins placed by automatic annotation (unreviewed entries).

Sub-pathway: D-glyceraldehyde 3-phosphate and acetaldehyde from 2-deoxy-alpha-D-ribose 1-phosphate
Step 2 of 2: deoxyribose-phosphate aldolase (EC 4.1.2.4). Genes: deoC (Gilli_3286, H2BV02)
  2-deoxy-D-ribose 5-phosphate = D-glyceraldehyde 3-phosphate + acetaldehyde [RHEA:12821]
